Calvin cycle in Cocos nucifera

Class: Carbohydrate biosynthesis. Proteins placed by automatic annotation (unreviewed entries).

Member: phosphoribulokinase (EC 2.7.1.19). Genes: COCNU_07G003390 (A0A8K0IEW8), COCNU_09G000600 (A0A8K0IJ02), COCNU_10G002110 (A0A8K0N823)
  D-ribulose 5-phosphate + ATP = D-ribulose 1,5-bisphosphate + ADP + H(+) [RHEA:19365]
